KDO(2)-lipid A biosynthesis in Maridesulfovibrio hydrothermalis AM13 = DSM 14728

Class: Glycolipid biosynthesis. Proteins placed by automatic annotation (unreviewed entries).

Other members. Genes: acpA (DESAM_20243, L0R718)
